Galactose metabolism - Spirosoma foliorum
KEGG pathway sfol00052
Organism: Spirosoma foliorum (Prokaryotes > Bacteria > Bacteroidota > Spirosoma)
Derived from the reference map by orthology, which does not show that the pathway is active here.
Class: Metabolism > Carbohydrate metabolism

UDP-Galf biosynthesis, UDP-Glc => UDP-Galf (module M01004, complete in this genome)
Step 1: UDP-glucose <=> UDP-alpha-D-galactose (R00291, EC 5.1.3.2). Catalysed by UDP-glucose 4-epimerase: galE (H3H32_32905).
Step 2: UDP-alpha-D-galactose <=> UDP-alpha-D-galactofuranose (R00505, EC 5.4.99.9). Catalysed by UDP-galactopyranose mutase: glf (H3H32_26980); UDP-galactopyranose mutase: H3H32_14115.

Galactose degradation, Leloir pathway, galactose => alpha-D-glucose-1P (module M00632, partly present)
Step 1: D-Galactose <=> alpha-D-Galactose (R10619, EC 5.1.3.3). Catalysed by aldose 1-epimerase: H3H32_04985, H3H32_20435.
Step 2: alpha-D-Galactose => alpha-D-Galactose 1-phosphate. ATP + alpha-D-Galactose <=> ADP + alpha-D-Galactose 1-phosphate (R01092, EC 2.7.1.6). Catalysed by galactokinase: H3H32_17785, galK (H3H32_19750).
Step 3: alpha-D-Galactose 1-phosphate + UDP-glucose <=> UDP-alpha-D-galactose + D-Glucose 1-phosphate. Reaction R00955. No gene is listed for this step.
Step 4: UDP-alpha-D-galactose <=> UDP-glucose. Reaction R00291 (galE), as in step 1 of module M01004.

Further reactions
D-Galactonate => 2-Dehydro-3-deoxy-D-galactonate. D-Galactonate <=> 2-Dehydro-3-deoxy-D-galactonate + H2O (R03033, EC 4.2.1.6). Catalysed by galactonate dehydratase: H3H32_04880, dgoD (H3H32_18985), H3H32_34435.
2-Dehydro-3-deoxy-D-galactonate => 2-Dehydro-3-deoxy-6-phospho-D-galactonate. ATP + 2-Dehydro-3-deoxy-D-galactonate <=> ADP + 2-Dehydro-3-deoxy-6-phospho-D-galactonate (R03387, EC 2.7.1.58). Catalysed by 2-dehydro-3-deoxygalactonokinase: H3H32_18960.
D-Tagatose 6-phosphate <=> D-Tagatose 1,6-bisphosphate. D-Tagatose 6-phosphate + ATP <=> D-Tagatose 1,6-bisphosphate + ADP (R03236, EC 2.7.1.11). Catalysed by 6-phosphofructokinase 1: pfkA (H3H32_22265).
D-Tagatose 6-phosphate <=> D-Tagatose 1,6-bisphosphate. CTP + D-Tagatose 6-phosphate <=> CDP + D-Tagatose 1,6-bisphosphate (R03237, EC 2.7.1.11). Catalysed by 6-phosphofructokinase 1: pfkA.
D-Tagatose 6-phosphate <=> D-Tagatose 1,6-bisphosphate. UTP + D-Tagatose 6-phosphate <=> UDP + D-Tagatose 1,6-bisphosphate (R03238, EC 2.7.1.11). Catalysed by 6-phosphofructokinase 1: pfkA.
D-Tagatose 6-phosphate <=> D-Tagatose 1,6-bisphosphate. ITP + D-Tagatose 6-phosphate <=> IDP + D-Tagatose 1,6-bisphosphate (R03239, EC 2.7.1.11). Catalysed by 6-phosphofructokinase 1: pfkA.
D-Galactose <=> D-Tagatose (R13545, EC 5.3.1.4). Catalysed by L-arabinose isomerase: H3H32_01280, araA (H3H32_05000).
Lactose => alpha-D-Glucose + D-Galactose. Lactose + H2O <=> alpha-D-Glucose + D-Galactose (R01678, EC 3.2.1.23). Catalysed by beta-galactosidase: H3H32_04265, H3H32_21060, H3H32_21575.
alpha-D-Glucose <=> alpha-D-Glucose 6-phosphate. ATP + alpha-D-Glucose <=> ADP + alpha-D-Glucose 6-phosphate (R01786, EC 2.7.1.2). Catalysed by glucokinase: H3H32_02900, H3H32_04750, H3H32_14185, H3H32_29585.
Galactan => D-Galactose. Galactan + H2O <=> D-Galactose + Galactan (R01105, EC 3.2.1.23). Catalysed by beta-galactosidase: H3H32_04265, H3H32_21060, H3H32_21575; beta-galactosidase: H3H32_05165.
alpha-D-Galactosyl-(1->3)-1D-myo-inositol <=> D-Galactose + myo-Inositol. alpha-D-Galactosyl-(1->3)-1D-myo-inositol + H2O <=> myo-Inositol + D-Galactose (R01194, EC 3.2.1.22). Catalysed by alpha-galactosidase: H3H32_35180.
Raffinose => Sucrose. Raffinose + H2O <=> D-Galactose + Sucrose (R01103, EC 3.2.1.22). Catalysed by alpha-galactosidase: H3H32_35180.
Sucrose => D-Glucose + D-Fructose. Sucrose + H2O <=> D-Fructose + D-Glucose (R00801, EC 3.2.1.20). Catalysed by alpha-glucosidase: H3H32_07125, H3H32_07140, H3H32_08050.
Melibiose => D-Galactose + D-Glucose. Melibiose + H2O <=> D-Galactose + D-Glucose (R01101, EC 3.2.1.22). Catalysed by alpha-galactosidase: H3H32_35180.
Stachyose => D-Galactose + Raffinose. Stachyose + H2O <=> Raffinose + D-Galactose (R03634, EC 3.2.1.22). Catalysed by alpha-galactosidase: H3H32_35180.
D-Gal alpha 1->6D-Gal alpha 1->6D-Glucose => Melibiose + D-Galactose. D-Gal alpha 1->6D-Gal alpha 1->6D-Glucose + H2O <=> D-Galactose + Melibiose (R05549, EC 3.2.1.22). Catalysed by alpha-galactosidase: H3H32_35180.
D-Glucose 1-phosphate <=> UDP-glucose. UTP + D-Glucose 1-phosphate <=> Diphosphate + UDP-glucose (R00289, EC 2.7.7.9). Catalysed by UTP--glucose-1-phosphate uridylyltransferase: galU (H3H32_00450), H3H32_02810.
D-Glucose 1-phosphate <=> alpha-D-Glucose 6-phosphate (R00959, EC 5.4.2.2). Catalysed by phosphoglucomutase: H3H32_19565.
3-beta-D-Galactosyl-sn-glycerol <=> Glycerol + D-Galactose. 3-beta-D-Galactosyl-sn-glycerol + H2O <=> D-Galactose + Glycerol (R01104, EC 3.2.1.22). Catalysed by alpha-galactosidase: H3H32_35180.
Epimelibiose <=> D-Mannose + D-Galactose. Epimelibiose + H2O <=> D-Mannose + D-Galactose (R01329, EC 3.2.1.22). Catalysed by alpha-galactosidase: H3H32_35180.
Melibiitol <=> D-Sorbitol + D-Galactose. Melibiitol + H2O <=> D-Sorbitol + D-Galactose (R02926, EC 3.2.1.22). Catalysed by alpha-galactosidase: H3H32_35180.

Modules complete in this genome
UDP-Galf biosynthesis, UDP-Glc => UDP-Galf (M01004)
